A KEGG organism pathway
Organism: Trachypithecus francoisi (Francois's langur) (Eukaryotes > Animals > Mammals > Primates)
Genes are placed on KEGG's reference pathway by orthology. The organism may not use every step.

Reaction sequence 1:
(1) L-Tyrosine => 3-(4-Hydroxyphenyl)pyruvate. L-Tyrosine + 2-Oxoglutarate <=> 3-(4-Hydroxyphenyl)pyruvate + L-Glutamate (R00734, EC 2.6.1.1, 2.6.1.5). Catalysed by tyrosine aminotransferase: TAT (117088011); aspartate aminotransferase, cytoplasmic: GOT1 (117068718), GOT1L1 (117092261); aspartate aminotransferase, mitochondrial: 117062085, GOT2 (117087885). Alternatively: L-Tyrosine + H2O + Oxygen <=> 3-(4-Hydroxyphenyl)pyruvate + Ammonia + Hydrogen peroxide (R00729, EC 1.4.3.2). Catalysed by L-amino-acid oxidase: IL4I1 (117091607).
(2) 3-(4-Hydroxyphenyl)pyruvate => Homogentisate. 3-(4-Hydroxyphenyl)pyruvate + Oxygen <=> Homogentisate + CO2 (R02521, EC 1.13.11.27). Catalysed by 4-hydroxyphenylpyruvate dioxygenase: HPD (117089264).
(3) Homogentisate => 4-Maleylacetoacetate. Homogentisate + Oxygen <=> 4-Maleylacetoacetate (R02519, EC 1.13.11.5). Catalysed by homogentisate 1,2-dioxygenase: HGD (117083443).
(4) 4-Maleylacetoacetate <=> 4-Fumarylacetoacetate (R03181, EC 5.2.1.2). Catalysed by maleylacetoacetate isomerase: GSTZ1 (117069273).
(5) 4-Fumarylacetoacetate => Acetoacetate + Fumarate. Acetoacetate + Fumarate <=> 4-Fumarylacetoacetate + H2O (R01364, EC 3.7.1.2). Catalysed by fumarylacetoacetase: FAH (117070298).

Reaction sequence 2:
(1) L-Tyrosine => 3,4-Dihydroxy-L-phenylalanine. L-Tyrosine + Oxygen <=> 3,4-Dihydroxy-L-phenylalanine + H2O (R00731, EC 1.14.18.1). Catalysed by tyrosinase: TYR (117080742). Alternatively: Tetrahydrobiopterin + L-Tyrosine + Oxygen <=> 3,4-Dihydroxy-L-phenylalanine + Dihydrobiopterin + H2O (R01815, EC 1.14.16.2). Catalysed by tyrosine 3-monooxygenase: TH (117081144).
(2) 3,4-Dihydroxy-L-phenylalanine => Dopamine. 3,4-Dihydroxy-L-phenylalanine <=> Dopamine + CO2 (R02080, EC 4.1.1.28). Catalysed by aromatic-L-amino-acid/L-tryptophan decarboxylase: DDC (117073448).
(3) Dopamine => L-Noradrenaline. Dopamine + 2 Ascorbate + Oxygen <=> L-Noradrenaline + 2 Monodehydroascorbate + H2O (R02535, EC 1.14.17.1). Catalysed by dopamine beta-monooxygenase: DBH (117099202).
(4) L-Noradrenaline => L-Adrenaline. S-Adenosyl-L-methionine + L-Noradrenaline <=> S-Adenosyl-L-homocysteine + L-Adrenaline (R02533, EC 2.1.1.28). Catalysed by phenylethanolamine N-methyltransferase: PNMT (117067090).

Reaction sequence 3:
(1) L-Tyrosine => 3-Iodo-L-tyrosine. Hydroiodic acid + 3-Iodo-L-tyrosine <=> Iodine + L-Tyrosine (R03539, EC 1.11.1.8). Catalysed by thyroid peroxidase: TPO (117062801).
(2) 3-Iodo-L-tyrosine => 3,5-Diiodo-L-tyrosine. Hydroiodic acid + 3,5-Diiodo-L-tyrosine <=> 3-Iodo-L-tyrosine + Iodine (R03973, EC 1.11.1.8). Catalysed by thyroid peroxidase: TPO.
(3) 3,5-Diiodo-L-tyrosine => Triiodothyronine. 3-Iodo-L-tyrosine + 3,5-Diiodo-L-tyrosine + Hydrogen peroxide <=> Triiodothyronine + Dehydroalanine + 2 H2O (R03953, EC 1.11.1.8). Catalysed by thyroid peroxidase: TPO.
(4) From the product of step 2: 3,5-Diiodo-L-tyrosine => Thyroxine. 2 3,5-Diiodo-L-tyrosine + Hydrogen peroxide <=> Thyroxine + Dehydroalanine + 2 H2O (R03208, EC 1.11.1.8). Catalysed by thyroid peroxidase: TPO.

Further reactions:
  3,4-Dihydroxyphenylacetaldehyde => 3,4-Dihydroxyphenylacetate. 3,4-Dihydroxyphenylacetaldehyde + NAD+ + H2O <=> 3,4-Dihydroxyphenylacetate + NADH + H+ (R03300, EC 1.2.1.5). Catalysed by aldehyde dehydrogenase (NAD(P)+): ALDH3A1 (117070970), ALDH3B2 (117080549), ALDH3B1 (117080943).
  3,4-Dihydroxyphenylacetate => Homovanillate. S-Adenosyl-L-methionine + 3,4-Dihydroxyphenylacetate <=> S-Adenosyl-L-homocysteine + Homovanillate (R03304, EC 2.1.1.6). Catalysed by catechol O-methyltransferase: 117081481, COMT (117096030).
  3,4-Dihydroxyphenylacetaldehyde => 3,4-Dihydroxyphenylacetate. 3,4-Dihydroxyphenylacetaldehyde + NADP+ + H2O <=> 3,4-Dihydroxyphenylacetate + NADPH + H+ (R03302, EC 1.2.1.5). Catalysed by aldehyde dehydrogenase (NAD(P)+): ALDH3A1, ALDH3B2, ALDH3B1.
  L-Dopachrome <=> 5,6-Dihydroxyindole-2-carboxylate (R03673, EC 5.3.3.12). Catalysed by dopachrome tautomerase: DCT (117063613).
  5,6-Dihydroxyindole-2-carboxylate => 5,6-Indolequinone-2-carboxylic acid. 2 5,6-Dihydroxyindole-2-carboxylate + Oxygen <=> 2 5,6-Indolequinone-2-carboxylic acid + 2 H2O (R08965, EC 1.14.18.-). Catalysed by tyrosinase-related protein 1: TYRP1 (117098582).
  5,6-Dihydroxyindole => Indole-5,6-quinone. 2 5,6-Dihydroxyindole + Oxygen <=> 2 Indole-5,6-quinone + 2 H2O (R04884, EC 1.14.18.1). Catalysed by tyrosinase: TYR.
  L-Tyrosine => Tyramine. L-Tyrosine <=> Tyramine + CO2 (R00736, EC 4.1.1.28). Catalysed by aromatic-L-amino-acid/L-tryptophan decarboxylase: DDC.
  Tyramine => 4-Hydroxyphenylacetaldehyde. Tyramine + H2O + Oxygen <=> 4-Hydroxyphenylacetaldehyde + Ammonia + Hydrogen peroxide (R02382, EC 1.4.3.21, 1.4.3.4). Catalysed by monoamine oxidase: MAOA (117077302), MAOB (117077522); primary-amine oxidase: AOC3 (117066933), AOC2 (117066934).
  4-Hydroxyphenylacetaldehyde <=> 4-Hydroxyphenylacetate. 4-Hydroxyphenylacetaldehyde + NAD+ + H2O <=> 4-Hydroxyphenylacetate + NADH + H+ (R02695, EC 1.2.1.5). Catalysed by aldehyde dehydrogenase (NAD(P)+): ALDH3A1, ALDH3B2, ALDH3B1.
  3-Fumarylpyruvate => Pyruvate + Fumarate. 3-Fumarylpyruvate + H2O <=> Fumarate + Pyruvate (R01085, EC 3.7.1.5). Catalysed by acylpyruvate hydrolase: FAHD1 (117097835).
  Gentisate aldehyde => 2,5-Dihydroxybenzoate. 2,5-Dihydroxybenzoate + Hydrogen peroxide <=> Gentisate aldehyde + Oxygen + H2O (R02657, EC 1.2.3.1). Catalysed by aldehyde oxidase: 117095234, 117095238, 117095242.
  4-Hydroxyphenylacetaldehyde <=> 4-Hydroxyphenylacetate. 4-Hydroxyphenylacetaldehyde + NADP+ + H2O <=> 4-Hydroxyphenylacetate + NADPH + H+ (R02697, EC 1.2.1.5). Catalysed by aldehyde dehydrogenase (NAD(P)+): ALDH3A1, ALDH3B2, ALDH3B1.
  L-Tyrosine => Dopaquinone. 3,4-Dihydroxy-L-phenylalanine + L-Tyrosine + Oxygen <=> Dopaquinone + 3,4-Dihydroxy-L-phenylalanine + H2O (R02078, EC 1.14.18.1). Catalysed by tyrosinase: TYR.
  3-(4-Hydroxyphenyl)pyruvate <=> 2-Hydroxy-3-(4-hydroxyphenyl)propenoate (R03342, EC 5.3.2.1). Catalysed by phenylpyruvate tautomerase: 117079260, MIF (117096571).
  Dopamine => 3,4-Dihydroxyphenylacetaldehyde. Dopamine + H2O + Oxygen <=> 3,4-Dihydroxyphenylacetaldehyde + Ammonia + Hydrogen peroxide (R04300, EC 1.4.3.21, 1.4.3.4). Catalysed by monoamine oxidase: MAOA, MAOB; primary-amine oxidase: AOC3, AOC2.
  Dopamine => 3-Methoxytyramine. S-Adenosyl-L-methionine + Dopamine <=> S-Adenosyl-L-homocysteine + 3-Methoxytyramine (R04301, EC 2.1.1.6). Catalysed by catechol O-methyltransferase: 117081481, COMT.
  3-Methoxytyramine => 3-Methoxy-4-hydroxyphenylacetaldehyde. 3-Methoxytyramine + H2O + Oxygen <=> 3-Methoxy-4-hydroxyphenylacetaldehyde + Hydrogen peroxide + Ammonia (R04890, EC 1.4.3.4). Catalysed by monoamine oxidase: MAOA, MAOB.
  3-Methoxy-4-hydroxyphenylacetaldehyde => Homovanillate. 3-Methoxy-4-hydroxyphenylacetaldehyde + NAD+ + H2O <=> Homovanillate + NADH + H+ (R04888, EC 1.2.1.5). Catalysed by aldehyde dehydrogenase (NAD(P)+): ALDH3A1, ALDH3B2, ALDH3B1.
  3-Methoxy-4-hydroxyphenylacetaldehyde => Homovanillate. 3-Methoxy-4-hydroxyphenylacetaldehyde + NADP+ + H2O <=> Homovanillate + NADPH + H+ (R04889, EC 1.2.1.5). Catalysed by aldehyde dehydrogenase (NAD(P)+): ALDH3A1, ALDH3B2, ALDH3B1.
  L-Noradrenaline => 3,4-Dihydroxymandelaldehyde. L-Noradrenaline + H2O + Oxygen <=> 3,4-Dihydroxymandelaldehyde + Ammonia + Hydrogen peroxide (R02532, EC 1.4.3.4). Catalysed by monoamine oxidase: MAOA, MAOB.
  3,4-Dihydroxymandelaldehyde <=> 3,4-Dihydroxymandelate. 3,4-Dihydroxymandelaldehyde + NAD+ + H2O <=> 3,4-Dihydroxymandelate + NADH + H+ (R04882, EC 1.2.1.5). Catalysed by aldehyde dehydrogenase (NAD(P)+): ALDH3A1, ALDH3B2, ALDH3B1.
  3,4-Dihydroxymandelate <=> 3-Methoxy-4-hydroxymandelate. S-Adenosyl-L-methionine + 3,4-Dihydroxymandelate <=> S-Adenosyl-L-homocysteine + 3-Methoxy-4-hydroxymandelate (R04887, EC 2.1.1.6). Catalysed by catechol O-methyltransferase: 117081481, COMT.
  3,4-Dihydroxymandelaldehyde <=> 3,4-Dihydroxymandelate. 3,4-Dihydroxymandelaldehyde + NADP+ + H2O <=> 3,4-Dihydroxymandelate + NADPH + H+ (R04883, EC 1.2.1.5). Catalysed by aldehyde dehydrogenase (NAD(P)+): ALDH3A1, ALDH3B2, ALDH3B1.
  L-Noradrenaline => L-Normetanephrine. S-Adenosyl-L-methionine + L-Noradrenaline <=> S-Adenosyl-L-homocysteine + L-Normetanephrine (R02534, EC 2.1.1.6). Catalysed by catechol O-methyltransferase: 117081481, COMT.
  L-Normetanephrine => 3-Methoxy-4-hydroxyphenylglycolaldehyde. L-Normetanephrine + H2O + Oxygen <=> 3-Methoxy-4-hydroxyphenylglycolaldehyde + Ammonia + Hydrogen peroxide (R04893, EC 1.4.3.4). Catalysed by monoamine oxidase: MAOA, MAOB.
  3-Methoxy-4-hydroxyphenylglycolaldehyde => 3-Methoxy-4-hydroxymandelate. 3-Methoxy-4-hydroxyphenylglycolaldehyde + NAD+ + H2O <=> 3-Methoxy-4-hydroxymandelate + NADH + H+ (R04891, EC 1.2.1.5). Catalysed by aldehyde dehydrogenase (NAD(P)+): ALDH3A1, ALDH3B2, ALDH3B1.
  3-Methoxy-4-hydroxyphenylglycolaldehyde => 3-Methoxy-4-hydroxymandelate. 3-Methoxy-4-hydroxyphenylglycolaldehyde + NADP+ + H2O <=> 3-Methoxy-4-hydroxymandelate + NADPH + H+ (R04892, EC 1.2.1.5). Catalysed by aldehyde dehydrogenase (NAD(P)+): ALDH3A1, ALDH3B2, ALDH3B1.
  L-Adrenaline => 3,4-Dihydroxymandelaldehyde. L-Adrenaline + H2O + Oxygen <=> 3,4-Dihydroxymandelaldehyde + Methylamine + Hydrogen peroxide (R02919, EC 1.4.3.4). Catalysed by monoamine oxidase: MAOA, MAOB.
  L-Adrenaline => L-Metanephrine. S-Adenosyl-L-methionine + L-Adrenaline <=> S-Adenosyl-L-homocysteine + L-Metanephrine (R02920, EC 2.1.1.6). Catalysed by catechol O-methyltransferase: 117081481, COMT.
  L-Metanephrine => 3-Methoxy-4-hydroxyphenylglycolaldehyde. L-Metanephrine + H2O + Oxygen <=> 3-Methoxy-4-hydroxyphenylglycolaldehyde + Hydrogen peroxide + Methylamine (R04894, EC 1.4.3.4). Catalysed by monoamine oxidase: MAOA, MAOB.
  3,4-Dihydroxyphenylethyleneglycol <=> 3,4-Dihydroxymandelaldehyde. 3,4-Dihydroxyphenylethyleneglycol + NAD+ <=> 3,4-Dihydroxymandelaldehyde + NADH + H+ (R04880, EC 1.1.1.1). Catalysed by S-(hydroxymethyl)glutathione dehydrogenase / alcohol dehydrogenase: ADH5 (117085705), 117093840; alcohol dehydrogenase 1/7: 117064050, 117064054, 117064058, ADH7 (117064063), 117085707; alcohol dehydrogenase 6: ADH6 (117084919); alcohol dehydrogenase 4: ADH4 (117085704).
  3,4-Dihydroxyphenylethyleneglycol => 3-Methoxy-4-hydroxyphenylethyleneglycol. S-Adenosyl-L-methionine + 3,4-Dihydroxyphenylethyleneglycol <=> S-Adenosyl-L-homocysteine + 3-Methoxy-4-hydroxyphenylethyleneglycol (R04881, EC 2.1.1.6). Catalysed by catechol O-methyltransferase: 117081481, COMT.

Name of this pathway: Tyrosine metabolism - Trachypithecus francoisi (Francois's langur)
KEGG pathway tfn00350
Class: Metabolism > Amino acid metabolism

Modules complete in this genome:
  Thyroid hormone biosynthesis, tyrosine => triiodothyronine/thyroxine (M00043)
  Catecholamine biosynthesis, tyrosine => dopamine => noradrenaline => adrenaline (M00042)
  Tyrosine degradation, tyrosine => homogentisate (M00044)
